# Biosynthesis of unsaturated fatty acids - Aeromicrobium erythreum
KEGG pathway aer01040
Organism: Aeromicrobium erythreum (Prokaryotes > Bacteria > Actinomycetota > Aeromicrobium)
Derived from the reference map by orthology, which does not show that the pathway is active here.
Class: Metabolism > Lipid metabolism

Reactions
(6Z,9Z,12Z,15Z,18Z,21Z)-Tetracosahexaenoyl-CoA => (2E,6Z,9Z,12Z,15Z,18Z,21Z)-Tetracosaheptaenoyl-CoA. (6Z,9Z,12Z,15Z,18Z,21Z)-Tetracosahexaenoyl-CoA + Oxygen <=> (2E,6Z,9Z,12Z,15Z,18Z,21Z)-Tetracosaheptaenoyl-CoA + Hydrogen peroxide (R07934, EC 1.3.3.6). Catalysed by acyl-CoA oxidase: AERYTH_01300.
(6Z,9Z,12Z,15Z,18Z)-Tetracosapentaenoyl-CoA => (2E,6Z,9Z,12Z,15Z,18Z)-Tetracosahexaenoyl-CoA. (6Z,9Z,12Z,15Z,18Z)-Tetracosapentaenoyl-CoA + Oxygen <=> (2E,6Z,9Z,12Z,15Z,18Z)-Tetracosahexaenoyl-CoA + Hydrogen peroxide (R07950, EC 1.3.3.6). Catalysed by acyl-CoA oxidase: AERYTH_01300.
Palmitoyl-CoA => Hexadecanoic acid. Palmitoyl-CoA + H2O <=> CoA + Hexadecanoic acid (R01274, EC 3.1.2.20). Catalysed by acyl-CoA thioesterase II: AERYTH_09545.
Links Stearoyl-CoA and Oleoyl-CoA. Stearoyl-CoA + NADPH + H+ + Oxygen <=> Oleoyl-CoA + NADP+ + 2 H2O (R12048, EC 1.14.19.-). Catalysed by NADPH-dependent stearoyl-CoA 9-desaturase: AERYTH_11025, AERYTH_06320; stearoyl-CoA 9-desaturase NADPH oxidoreductase: AERYTH_05995, AERYTH_06325, AERYTH_11020.
